MapMan bin: Protein biosynthesis > mRNA quality control > Exon Junction complex (EJC) > core components > component Y14
Species: Lolium perenne
Database: MapMan bin assignment (PLAZA 5.0)
Identifier: 17.3.1.1.3
Parent bin: Protein biosynthesis > mRNA quality control > Exon Junction complex (EJC) > core components

Genes assigned to this bin (1):
- V3.Lp_chr1_0G2986
